Organism: Sphingomonas panacisoli. Proteins placed by automatic annotation (unreviewed entries).

Sub-pathway: (R)-lactate from methylglyoxal
Step 2 of 2: hydroxyacylglutathione hydrolase (EC 3.1.2.6). Genes: gloB (FPZ24_03170, A0A5B8LFR0)
  an S-(2-hydroxyacyl)glutathione + H2O = a 2-hydroxy carboxylate + glutathione + H(+) [RHEA:21864]

Pathway: methylglyoxal degradation (secondary metabolite metabolism) in Sphingomonas panacisoli.
